# NAC103 targets

Organism: Arabidopsis thaliana
Source: PlantRegMap

Targets with a motif in open or footprinted chromatin (213):
AT4G23515, AT4G39580, AT4G38560, FBH3, AT4G08740, ftsh10, MEK1, AT1G69990, AT4G33170, AT2G43960, RTFL11, TZP, AT3G57680, AT2G35480, AT5G08391, PBD2, AT2G24370, AT1G65500, UBP1B, AT5G66052, AT1G20180, AT3G53490, PBD1, AT3G04270, AT4G01130,
GAE2, AT2G19700, AT3G54130, AT1G15680, AT1G44130, AT2G04050, AT1G77730, AT1G62820, AT1G06450, CAX7, ABC4, AT1G05240, AT4G16190, MIR156h, AT3G15040, AT1G30050, SRO2, GLP10, LGT8, GMI1, AT1G03440, AT2G44710, AT1G23830, AT4G37820, AT2G44360,
CI51, AT1G51890, AT3G56360, AT5G47300, NDB2, AT3G18620, OFP17, RLP36, OBE2, AT3G13432, AT1G15385, AT1G35330, AT5G59230, AT3G16510, AT1G51840, AT1G73340, AT1G50930, AT3G05350, ZW9, AT5G38650, AT4G04925, AT4G08730, AT2G23060, AT5G40690, AT5G06890,
AT5G47290, BAG2, TIL, ERF104, WRKY33, MNS2, CLE9, Tic20-IV, AT3G53980, AT4G22592, MYB31, AT2G18340, AT1G34050, NFU5, AT5G02220, PUP11, AT5G52930, CYP89A2, AT4G22940, AT4G28330, GRF8, ABCA3, FHY1, AT1G02750, EMB3135,
AT3G61755, AT5G49350, APK2A, AT1G49900, ERD14, PBA1, AT2G38790, AT5G53960, PTAC16, CYP76G1, AT5G58210, AT2G18190, AT1G18382, CRF5, AT1G27890, AT2G22360, BON2, AT3G52350, AT5G02385, AT1G17960, AT5G55980, AT5G09770, NDA1, PKT4, AT1G34580,
DAZ2, CYP71B9, AT1G72760, AT3G10320, AT3G02590, AT3G01190, AT1G32470, ICK1, AT1G17430, AT2G41170, AT3G18840, HSP23.6-MITO, MIOX2, AT4G33970, AT1G11440, CRK36, DCF, CYP88A3, AGC2-1, AT1G23840, AT5G65030, AT1G52330, AT3G50695, AT1G03640, AT5G61510,
SRO5, AT4G12735, C2, TFIIB, PHB5, SKIP5, AT1G02740, AT3G19508, AT3G03790, NUC-L2, GAD5, DBR1, AT1G26410, AT4G38552, AT5G02730, ERD2, AT5G06165, SPPL5, ROC4, AT1G69030, AT1G59950, AT2G46995, AT1G30680, AGL101, bZIP43,
RHL41, AT1G07500, AT1G23710, HO4, AT2G35470, AT5G13140, NAC010, AT2G41730, AT5G51530, AT3G46890, AT3G45730, ATSUV3, c-NAD-MDH2, AT2G18193, ENODL7, PP2C5, AT4G28460, AT5G23840, SCP2, AT2G38823, AT3G46160, APX3, CYP710A1, GSTU18, AT1G61880,
AT3G01430, CRF3, AT5G54450, TPPG, TUA5, AT1G30757, AT5G06520, AT1G30350, AT5G55150, AT3G60560, YUC8, AT5G46710, AT2G34380

Transcription factor gene: AT5G64060
